Sulfoquinovose metabolism - Methylovirgula sp. HY1
KEGG pathway mehy00566
Organism: Methylovirgula sp. HY1 (Prokaryotes > Bacteria > Alphaproteobacteria > Methylovirgula)
Genes are placed on KEGG's reference pathway by orthology. The organism may not use every step.
Only part of this genome's gene assignments is listed here.

Reactions
- (2R)-3-Sulfolactate <=> 3-Sulfopyruvate. (2R)-3-Sulfolactate + NAD+ <=> 3-Sulfopyruvate + NADH + H+ (R07136, EC 1.1.1.37). Catalysed by malate dehydrogenase: mdh (MHY1_02732).
